Glutathione metabolism in Alteromonas marina

Class: Sulfur metabolism. Proteins placed by automatic annotation (unreviewed entries).

Member: gamma-glutamyltransferase (EC 2.3.2.2); glutathione gamma-glutamate hydrolase (EC 3.4.19.13). Genes: RJ41_04795 (A0A0B3YDZ4)
  an N-terminal (5-L-glutamyl)-[peptide] + an alpha-amino acid = 5-L-glutamyl amino acid + an N-terminal L-alpha-aminoacyl-[peptide] [RHEA:23904]
  an S-substituted glutathione + H2O = an S-substituted L-cysteinylglycine + L-glutamate [RHEA:59468]
  glutathione + H2O = L-cysteinylglycine + L-glutamate [RHEA:28807]
Member: glutathione gamma-glutamate hydrolase (EC 3.4.19.13); gamma-glutamyltransferase (EC 2.3.2.2). Genes: RJ41_14140 (A0A0B3XNG1), RJ41_08480 (A0A0B3Y8E0)
  an S-substituted glutathione + H2O = an S-substituted L-cysteinylglycine + L-glutamate [RHEA:59468]
  glutathione + H2O = L-cysteinylglycine + L-glutamate [RHEA:28807]
  an N-terminal (5-L-glutamyl)-[peptide] + an alpha-amino acid = 5-L-glutamyl amino acid + an N-terminal L-alpha-aminoacyl-[peptide] [RHEA:23904]
